Phosphatidylinositol signaling system - Neodiprion lecontei (redheaded pine sawfly)
KEGG pathway nlo04070
Organism: Neodiprion lecontei (redheaded pine sawfly) (Eukaryotes > Animals > Insects > Hymenoptera)
Genes are placed on KEGG's reference pathway by orthology. The organism may not use every step.
Class: Environmental Information Processing > Signal transduction

Reactions
  1D-myo-Inositol 3-phosphate => myo-Inositol. 1D-myo-Inositol 3-phosphate + H2O <=> myo-Inositol + Orthophosphate (R01187, EC 3.1.3.25). Catalysed by myo-inositol-1(or 4)-monophosphatase: 107216952, 107219885, 107219886, 107219887, 124293559.
  myo-Inositol + CDP-diacylglycerol => 1-Phosphatidyl-D-myo-inositol. CDP-diacylglycerol + myo-Inositol <=> CMP + 1-Phosphatidyl-D-myo-inositol (R01802, EC 2.7.8.11). Catalysed by CDP-diacylglycerol--inositol 3-phosphatidyltransferase: Pis (107219626).
  1-Phosphatidyl-D-myo-inositol => 1,2-Diacyl-sn-glycerol + Inositol 1-phosphate. 1-Phosphatidyl-D-myo-inositol + H2O <=> Inositol 1-phosphate + 1,2-Diacyl-sn-glycerol (R03332, EC 3.1.4.11). Catalysed by phosphatidylinositol phospholipase C, gamma-1: sl (107225561), 107226599; phosphatidylinositol phospholipase C, beta: 107224532, Plc21C (107225333), 107218277; phosphatidylinositol phospholipase C, epsilon: 107218437.
  Inositol 1-phosphate => myo-Inositol. Inositol 1-phosphate + H2O <=> myo-Inositol + Orthophosphate (R01185, EC 3.1.3.25). Catalysed by myo-inositol-1(or 4)-monophosphatase: 107216952, 107219885, 107219886, 107219887, 124293559.
  1,2-Diacyl-sn-glycerol => Phosphatidate. ATP + 1,2-Diacyl-sn-glycerol <=> ADP + Phosphatidate (R02240, EC 2.7.1.107). Catalysed by diacylglycerol kinase (ATP): rdgA (107218514), 107222003, Dgk (107218840), Dgkepsilon (107219194).
  Phosphatidate => CDP-diacylglycerol. CTP + Phosphatidate <=> Diphosphate + CDP-diacylglycerol (R01799, EC 2.7.7.41). Catalysed by phosphatidate cytidylyltransferase: Cds (107221086).
  1-Phosphatidyl-D-myo-inositol => 1-Phosphatidyl-1D-myo-inositol 4-phosphate. ATP + 1-Phosphatidyl-D-myo-inositol <=> ADP + 1-Phosphatidyl-1D-myo-inositol 4-phosphate (R03361, EC 2.7.1.67). Catalysed by phosphatidylinositol 4-kinase A: Pi4KIIIalpha (107224191); phosphatidylinositol 4-kinase type 2: Pi4KIIalpha (107227222); phosphatidylinositol 4-kinase B: fwd (107218808).
  1-Phosphatidyl-1D-myo-inositol 4-phosphate => 1-Phosphatidyl-D-myo-inositol 4,5-bisphosphate. ATP + 1-Phosphatidyl-1D-myo-inositol 4-phosphate <=> ADP + 1-Phosphatidyl-D-myo-inositol 4,5-bisphosphate (R03469, EC 2.7.1.68). Catalysed by 1-phosphatidylinositol-4-phosphate 5-kinase: PIP5K59B (107223342).
  1-Phosphatidyl-D-myo-inositol 4,5-bisphosphate => D-myo-Inositol 1,4,5-trisphosphate + 1,2-Diacyl-sn-glycerol. 1-Phosphatidyl-D-myo-inositol 4,5-bisphosphate + H2O <=> D-myo-Inositol 1,4,5-trisphosphate + 1,2-Diacyl-sn-glycerol (R03435, EC 3.1.4.11). Catalysed by phosphatidylinositol phospholipase C, gamma-1: sl, 107226599; phosphatidylinositol phospholipase C, beta: 107224532, Plc21C, 107218277; phosphatidylinositol phospholipase C, epsilon: 107218437.
  1D-myo-Inositol 1,4-bisphosphate => myo-Inositol 4-phosphate. 1D-myo-Inositol 1,3,4-trisphosphate + H2O <=> D-myo-Inositol 3,4-bisphosphate + Orthophosphate (R03427, EC 3.1.3.57). Catalysed by inositol polyphosphate 1-phosphatase: Ipp (107217652).
  myo-Inositol 4-phosphate => myo-Inositol. myo-Inositol 4-phosphate + H2O <=> myo-Inositol + Orthophosphate (R01186, EC 3.1.3.25). Catalysed by myo-inositol-1(or 4)-monophosphatase: 107216952, 107219885, 107219886, 107219887, 124293559.
  D-myo-Inositol 1,4,5-trisphosphate => 1D-myo-Inositol 1,3,4,5-tetrakisphosphate. ATP + D-myo-Inositol 1,4,5-trisphosphate <=> ADP + 1D-myo-Inositol 1,3,4,5-tetrakisphosphate (R03433, EC 2.7.1.127). Catalysed by 1D-myo-inositol-triphosphate 3-kinase: IP3K1 (107223821).
  1D-myo-Inositol 1,3,4-trisphosphate => D-myo-Inositol 3,4-bisphosphate. 1D-myo-Inositol 1,4-bisphosphate + H2O <=> myo-Inositol 4-phosphate + Orthophosphate (R03393, EC 3.1.3.57). Catalysed by inositol polyphosphate 1-phosphatase: Ipp.
  1D-myo-Inositol 1,3,4-trisphosphate => 1D-myo-Inositol 1,3,4,6-tetrakisphosphate. ATP + 1D-myo-Inositol 1,3,4-trisphosphate <=> ADP + 1D-myo-Inositol 1,3,4,6-tetrakisphosphate (R03429, EC 2.7.1.159). Catalysed by inositol-1,3,4-trisphosphate 5/6-kinase / inositol-tetrakisphosphate 1-kinase: 107218311.
  1D-myo-Inositol 1,3,4,6-tetrakisphosphate => 1D-myo-Inositol 1,3,4,5,6-pentakisphosphate. ATP + 1D-myo-Inositol 1,3,4,6-tetrakisphosphate <=> ADP + 1D-myo-Inositol 1,3,4,5,6-pentakisphosphate (R03478, EC 2.7.1.140). Catalysed by inositol-polyphosphate multikinase: Ipk2 (107219435).
  Phytic acid => 1-Diphosinositol pentakisphosphate. ATP + Phytic acid <=> ADP + 1-Diphosinositol pentakisphosphate (R05799, EC 2.7.4.24). Catalysed by inositol-hexakisphosphate/diphosphoinositol-pentakisphosphate 1-kinase: l(1)G0196 (107226728).
  1-Diphosinositol pentakisphosphate => 1D-myo-Inositol 1,5-bis(diphosphate) 2,3,4,6-tetrakisphosphate. ATP + 1-Diphosinositol pentakisphosphate <=> ADP + 1D-myo-Inositol 1,5-bis(diphosphate) 2,3,4,6-tetrakisphosphate (R10548, EC 2.7.4.21). Catalysed by inositol-hexakisphosphate 5-kinase: Ip6k (107219129).
  Phytic acid => 5-PP-InsP5. ATP + Phytic acid <=> ADP + 5-PP-InsP5 (R09087, EC 2.7.4.21). Catalysed by inositol-hexakisphosphate 5-kinase: Ip6k.
  5-PP-InsP5 => 1D-myo-Inositol 1,5-bis(diphosphate) 2,3,4,6-tetrakisphosphate. ATP + 5-PP-InsP5 <=> ADP + 1D-myo-Inositol 1,5-bis(diphosphate) 2,3,4,6-tetrakisphosphate (R08964, EC 2.7.4.24). Catalysed by inositol-hexakisphosphate/diphosphoinositol-pentakisphosphate 1-kinase: l(1)G0196.
  1D-myo-Inositol 1,3,4,5-tetrakisphosphate => 1D-myo-Inositol 1,3,4,5,6-pentakisphosphate. ATP + 1D-myo-Inositol 1,3,4,5-tetrakisphosphate <=> ADP + 1D-myo-Inositol 1,3,4,5,6-pentakisphosphate (R10953, EC 2.7.1.151). Catalysed by inositol-polyphosphate multikinase: Ipk2.
  D-myo-Inositol 1,4,5-trisphosphate => 1D-myo-Inositol 1,4,5,6-tetrakisphosphate. ATP + D-myo-Inositol 1,4,5-trisphosphate <=> ADP + 1D-myo-Inositol 1,4,5,6-tetrakisphosphate (R05800, EC 2.7.1.151). Catalysed by inositol-polyphosphate multikinase: Ipk2.
  1D-myo-Inositol 1,4,5,6-tetrakisphosphate => 1D-myo-Inositol 1,3,4,5,6-pentakisphosphate. ATP + 1D-myo-Inositol 1,4,5,6-tetrakisphosphate <=> ADP + 1D-myo-Inositol 1,3,4,5,6-pentakisphosphate (R05801, EC 2.7.1.151). Catalysed by inositol-polyphosphate multikinase: Ipk2.
  1-Phosphatidyl-D-myo-inositol 4,5-bisphosphate => 1-Phosphatidyl-1D-myo-inositol 4-phosphate. 1-Phosphatidyl-D-myo-inositol 4,5-bisphosphate + H2O <=> 1-Phosphatidyl-1D-myo-inositol 4-phosphate + Orthophosphate (R04404, EC 3.1.3.36). Catalysed by inositol polyphosphate 5-phosphatase INPP5B/F: Ocrl (107218451); inositol polyphosphate 5-phosphatase INPP5E: INPP5E (107218137); synaptojanin: Synj (107217276).
  1-Phosphatidyl-1D-myo-inositol 4-phosphate => 1-Phosphatidyl-1D-myo-inositol 3,4-bisphosphate. ATP + 1-Phosphatidyl-1D-myo-inositol 4-phosphate <=> ADP + 1-Phosphatidyl-1D-myo-inositol 3,4-bisphosphate (R05795, EC 2.7.1.154). Catalysed by phosphatidylinositol-4-phosphate 3-kinase: Pi3K68D (107217970); phosphoinositide-3-kinase regulatory subunit alpha/beta/delta: Pi3K21B (107219243).
  1-Phosphatidyl-1D-myo-inositol 3-phosphate => 1-Phosphatidyl-D-myo-inositol. 1-Phosphatidyl-1D-myo-inositol 3-phosphate + H2O <=> 1-Phosphatidyl-D-myo-inositol + Orthophosphate (R03363, EC 3.1.3.67). Catalysed by phosphatidylinositol-3,4,5-trisphosphate 3-phosphatase and dual-specificity protein phosphatase PTEN: Pten (107220402).
  1-Phosphatidyl-D-myo-inositol => 1-Phosphatidyl-1D-myo-inositol 3-phosphate. ATP + 1-Phosphatidyl-D-myo-inositol <=> ADP + 1-Phosphatidyl-1D-myo-inositol 3-phosphate (R03362, EC 2.7.1.137, 2.7.1.154). Catalysed by phosphatidylinositol 3-kinase: Pi3K59F (107222989); phosphatidylinositol-4-phosphate 3-kinase: Pi3K68D; phosphoinositide-3-kinase regulatory subunit alpha/beta/delta: Pi3K21B.
  1-Phosphatidyl-1D-myo-inositol 3,5-bisphosphate => 1-Phosphatidyl-1D-myo-inositol 5-phosphate. 1-Phosphatidyl-1D-myo-inositol 3,5-bisphosphate + H2O <=> 1-Phosphatidyl-1D-myo-inositol 5-phosphate + Orthophosphate (R10928, EC 3.1.3.95). Catalysed by myotubularin-related protein 1/2: mtm (107218046); myotubularin-related protein 6/7/8: Mtmr6 (107222635); myotubularin-related protein 14: EDTP (107226864).
  1-Phosphatidyl-1D-myo-inositol 5-phosphate => 1-Phosphatidyl-D-myo-inositol 4,5-bisphosphate. ATP + 1-Phosphatidyl-1D-myo-inositol 5-phosphate <=> ADP + 1-Phosphatidyl-D-myo-inositol 4,5-bisphosphate (R05803, EC 2.7.1.149). Catalysed by 1-phosphatidylinositol-5-phosphate 4-kinase: PIP4K (107220998).
  1-Phosphatidyl-D-myo-inositol 4,5-bisphosphate => Phosphatidylinositol-3,4,5-trisphosphate. ATP + 1-Phosphatidyl-D-myo-inositol 4,5-bisphosphate <=> ADP + Phosphatidylinositol-3,4,5-trisphosphate (R04545, EC 2.7.1.153). Catalysed by phosphatidylinositol-4,5-bisphosphate 3-kinase catalytic subunit alpha/beta/delta: Pi3K92E (107221715); phosphoinositide-3-kinase regulatory subunit alpha/beta/delta: Pi3K21B.
  Phosphatidylinositol-3,4,5-trisphosphate => 1-Phosphatidyl-D-myo-inositol 4,5-bisphosphate. Phosphatidylinositol-3,4,5-trisphosphate + H2O <=> 1-Phosphatidyl-D-myo-inositol 4,5-bisphosphate + Orthophosphate (R04513, EC 3.1.3.67). Catalysed by phosphatidylinositol-3,4,5-trisphosphate 3-phosphatase and dual-specificity protein phosphatase PTEN: Pten.
  1-Phosphatidyl-D-myo-inositol 4,5-bisphosphate => 1-Phosphatidyl-1D-myo-inositol 5-phosphate. 1-Phosphatidyl-D-myo-inositol 4,5-bisphosphate + H2O <=> 1-Phosphatidyl-1D-myo-inositol 5-phosphate + Orthophosphate (R08981, EC 3.1.3.78). Catalysed by phosphatidylinositol-4,5-bisphosphate 4-phosphatase: 107221332.
  Phosphatidylinositol-3,4,5-trisphosphate => 1-Phosphatidyl-1D-myo-inositol 3,4-bisphosphate. Phosphatidylinositol-3,4,5-trisphosphate + H2O <=> 1-Phosphatidyl-1D-myo-inositol 3,4-bisphosphate + Orthophosphate (R09827, EC 3.1.3.36). Catalysed by inositol polyphosphate 5-phosphatase INPP5B/F: Ocrl; inositol polyphosphate 5-phosphatase INPP5E: INPP5E; synaptojanin: Synj.
  1-Phosphatidyl-1D-myo-inositol 4-phosphate => 1,2-Diacyl-sn-glycerol + 1D-myo-Inositol 1,4-bisphosphate. 1-Phosphatidyl-1D-myo-inositol 4-phosphate + H2O <=> 1D-myo-Inositol 1,4-bisphosphate + 1,2-Diacyl-sn-glycerol (R10952, EC 3.1.4.11). Catalysed by phosphatidylinositol phospholipase C, gamma-1: sl, 107226599; phosphatidylinositol phospholipase C, beta: 107224532, Plc21C, 107218277; phosphatidylinositol phospholipase C, epsilon: 107218437.
  1-Phosphatidyl-1D-myo-inositol 4-phosphate => 1-Phosphatidyl-D-myo-inositol. 1-Phosphatidyl-1D-myo-inositol 4-phosphate + H2O <=> 1-Phosphatidyl-D-myo-inositol + Orthophosphate (R11680, EC 3.1.3.-). Catalysed by phosphatidylinositol 4-phosphatase: Sac1 (107224588); phosphatidylinositol 4-phosphatase: sp3 (107219247).

Other genes on the map
  107226872: putative inositol monophosphatase 3 [K15759; EC 3.1.3.7]
  Itpr (107228096): inositol 1,4,5-trisphosphate receptor isoform X1 [K04958]
  Pkc53E (107224170): protein kinase C, brain isozyme isoform X1 [K02677; EC 2.7.11.13]
  107221881: calmodulin [K02183]
  107219670: calmodulin-beta isoform X1 [K02183]
